Reactions with no subsystem in Mycolicibacterium smegmatis MC2 155 (part 3 of 3)
Subsystem of KBase model GCF_000015005.1, a genome-scale metabolic model of Mycolicibacterium smegmatis MC2 155. It holds 263 reactions and 388 genes.

reaction | equation | compartment | EC | gene rule | PMID
10-methyl-3-oxo-undecanoyl-ACP:NADP+ oxidoreductase | NADPH + H+ + 10-methyl-3-oxo-undecanoyl-ACP <-> NADP + 10-methyl-3-hydroxy-undecanoyl-ACP | cytosol | 1.1.1.0 | MSMEG_2808 and MSMEG_6709 and MSMEG_3559 and MSMEG_3994 and MSMEG_1563 and MSMEG_6823 and MSMEG_1410 and MSMEG_3150 and MSMEG_0527 and MSMEG_3009 and MSMEG_5802 and MSMEG_4004 and MSMEG_4375 and MSMEG_2029 and MSMEG_2228 and MSMEG_5813 and MSMEG_4835 and MSMEG_5383 and MSMEG_5714 and MSMEG_0831 and MSMEG_2206 and MSMEG_1157 and MSMEG_3830 and MSMEG_0779 and MSMEG_4850 and MSMEG_4163 and MSMEG_2548 and MSMEG_0258 and MSMEG_5466 and MSMEG_2477 and MSMEG_3912 and MSMEG_5628 and MSMEG_6623 and MSMEG_0283 and MSMEG_3395 and MSMEG_4117 and MSMEG_2923 and MSMEG_5858 and MSMEG_0294 and MSMEG_3367 and MSMEG_0269 and MSMEG_3302 and MSMEG_5234 and MSMEG_2535 and MSMEG_0372 and MSMEG_4169 and MSMEG_2013 and MSMEG_6538 and MSMEG_3262 and MSMEG_0715 | -
6-methyl-trans-hept-2-enoyl-ACP:NADP+ oxidoreductase (A-specific) | NADPH + H+ + 6-methyl-trans-hept-2-enoyl-ACP -> NADP + 6-methyl-heptanoyl-ACP | cytosol | 1.3.1.0 | MSMEG_2885 and MSMEG_3823 and MSMEG_0530 and MSMEG_1782 and MSMEG_5596 | -
6-methyl-heptanoyl-ACP:malonyl-[acyl-carrier-protein] C-acyltransferase (decarboxylating) | Malonyl-acyl-carrierprotein- + 6-methyl-heptanoyl-ACP -> CO2 + ACP + 8-methyl-3-oxo-nonanoyl-ACP | cytosol | 2.3.1.0 | MSMEG_4328 and MSMEG_1204 and MSMEG_4327 and MSMEG_3951 and MSMEG_1490 | -
8-methyl-3-oxo-nonanoyl-ACP:NADP+ oxidoreductase | NADPH + H+ + 8-methyl-3-oxo-nonanoyl-ACP <-> NADP + 8-methyl-3-hydroxy-nonanoyl-ACP | cytosol | 1.1.1.0 | MSMEG_2808 and MSMEG_6709 and MSMEG_3559 and MSMEG_3994 and MSMEG_1563 and MSMEG_6823 and MSMEG_1410 and MSMEG_3150 and MSMEG_0527 and MSMEG_3009 and MSMEG_5802 and MSMEG_4004 and MSMEG_2029 and MSMEG_4375 and MSMEG_2228 and MSMEG_5813 and MSMEG_4835 and MSMEG_5383 and MSMEG_0831 and MSMEG_5714 and MSMEG_1157 and MSMEG_2206 and MSMEG_3830 and MSMEG_0779 and MSMEG_4850 and MSMEG_4163 and MSMEG_2548 and MSMEG_5466 and MSMEG_0258 and MSMEG_2477 and MSMEG_3912 and MSMEG_5628 and MSMEG_6623 and MSMEG_0283 and MSMEG_3395 and MSMEG_4117 and MSMEG_2923 and MSMEG_5858 and MSMEG_0294 and MSMEG_3367 and MSMEG_0269 and MSMEG_3302 and MSMEG_5234 and MSMEG_2535 and MSMEG_0372 and MSMEG_4169 and MSMEG_2013 and MSMEG_6538 and MSMEG_3262 and MSMEG_0715 | -
anteisopentadecanoyl-lipoteichoic acid synthesis (n=24), linked, N-acetylglucosamine substituted | 24 UDP-N-acetylglucosamine + Anteisopentadecanoyllipoteichoic acid (n=24), linked, unsubstituted <-> 24 UDP + Anteisopentadecanoyllipoteichoic acid (n=24), linked, N-acetyl-D-glucosamine | cytosol | 2.7.8.- | MSMEG_4947 | -
NCAIR synthetase and NCAIR mutase | ATP + H2CO3 + AIR -> ADP + Phosphate + H+ + 5'-Phosphoribosyl-4-carboxy-5-aminoimidazole | cytosol | - | MSMEG_1820 and MSMEG_1819 | -
FMN-dependent monooxygenase (hexanesulfonate) | O2 + FMNH2 + hexanesulfonate -> H2O + FMN + H+ + Sulfite + hexanal | cytosol | - | MSMEG_4539 and MSMEG_3850 and MSMEG_4103 and MSMEG_2651 and MSMEG_6621 | -
sulphite reductase | 3 H2O + H2S + 3 Oxidizedferredoxin <-> 6 H+ + Sulfite + 3 Reducedferredoxin | cytosol | 1.8.7.1 | MSMEG_4527 | -
14-methyl-trans-pentadec-2-enoyl-ACP:NAD+ oxidoreductase (A-specific) | NADH + H+ + 14-methyl-trans-pentadec-2-enoyl-ACP -> NAD + 14-methyl-pentadecanoyl-ACP | cytosol | 1.3.1.0 | MSMEG_3151 | -
4-amino-5-hydroxymethyl-2-methylpyrimidine synthetase | H2O + AIR <-> 0.5 O2 + Phosphate + H+ + Glycolaldehyde + Toxopyrimidine | cytosol | - | MSMEG_0149 and MSMEG_0826 | -
Acetyl-CoA:carbon-dioxide ligase (ADP-forming) | Acetyl-CoA + Carboxybiotin-carboxyl-carrier protein -> Malonyl-CoA + Holo-[carboxylase] | cytosol | 6.4.1.2 | MSMEG_2169 and MSMEG_5642 | -
10-methyl-trans-undec-2-enoyl-ACP:NAD+ oxidoreductase (A-specific) | NADH + H+ + 10-methyl-trans-undec-2-enoyl-ACP -> NAD + 10-methyl-undecanoyl-ACP | cytosol | 1.3.1.0 | MSMEG_3151 | -
6-methyl-trans-hept-2-enoyl-ACP:NAD+ oxidoreductase (A-specific) | NADH + H+ + 6-methyl-trans-hept-2-enoyl-ACP -> NAD + 6-methyl-heptanoyl-ACP | cytosol | 1.3.1.0 | MSMEG_3151 | -
guanylate kinase (GMP:dATP) | H+ + dATP + GMP <-> GDP + dADP | cytosol | - | MSMEG_3051 | -
RNA transcription | -> RNA transcription | cytosol | - | MSMEG_1368 and MSMEG_1367 and MSMEG_2418 and MSMEG_2625 and MSMEG_6945 and MSMEG_2438 and MSMEG_1524 and MSMEG_6926 and MSMEG_2758 | -
Ferrocytochrome-c:oxygen oxidoreductase | O2 + 4 H+ + 4 Cytochrome c2+ <-> 2 H2O + 4 Cytochrome c3+ | cytosol | 1.7.2.1, 1.9.3.1 | MSMEG_4268 or MSMEG_4437 or MSMEG_4260 | -
aldehyde dehydrogenase (aminoacetaldehyde, NAD) | H2O + NAD + Aminoacetaldehyde -> NADH + Glycine + 2 H+ | cytosol | - | MSMEG_0889 and MSMEG_4038 and MSMEG_4799 and MSMEG_0309 and MSMEG_0455 and MSMEG_0327 and MSMEG_5815 and MSMEG_6687 and MSMEG_3387 and MSMEG_2242 and MSMEG_1543 and MSMEG_1306 and MSMEG_2163 and MSMEG_6491 and MSMEG_0900 and MSMEG_2238 and MSMEG_6874 and MSMEG_6297 and MSMEG_5859 and MSMEG_2881 and MSMEG_5912 and MSMEG_2552 and MSMEG_3304 | -
aminopeptidase | H2O + Ala-Leu -> L-Alanine + L-Leucine | cytosol | 3.4.13.18 | (MSMEG_5050 and MSMEG_5683 and MSMEG_2587 and MSMEG_1485) or MSMEG_4281 or (MSMEG_3034 and MSMEG_2167) or MSMEG_4690 | -
myristoyl-lipoteichoic acid synthesis (n=24), linked, glucose substituted | 24 UDP-glucose + Myristoyllipoteichoic acid (n=24), linked, unsubstituted <-> 24 UDP + Myristoyllipoteichoic acid (n=24), linked, glucose substituted | cytosol | 2.4.1.52 | MSMEG_4253 | -
FACOAL170(anteiso) | ATP + CoA + fa12 -> PPi + AMP + fa12coa | cytosol | 6.2.1.3 | MSMEG_4896 and MSMEG_4774 and MSMEG_5739 and MSMEG_2216 and MSMEG_0402 and MSMEG_0318 and MSMEG_5086 and MSMEG_0019 and MSMEG_0131 and MSMEG_4952 and MSMEG_3465 and MSMEG_4731 and MSMEG_5649 and MSMEG_2956 and MSMEG_3468 and MSMEG_0401 and MSMEG_0411 and MSMEG_5914 and MSMEG_4065 and MSMEG_2131 and MSMEG_3694 and MSMEG_5633 and MSMEG_3715 and MSMEG_4112 and MSMEG_5114 and MSMEG_5908 and MSMEG_2217 and MSMEG_5631 and MSMEG_2231 and MSMEG_1982 and MSMEG_3687 and MSMEG_0257 and MSMEG_2215 and MSMEG_2241 and MSMEG_4036 and MSMEG_2672 and MSMEG_5348 and MSMEG_4301 and MSMEG_0304 and MSMEG_2883 and MSMEG_4772 and MSMEG_5435 and MSMEG_5942 and MSMEG_2469 and MSMEG_0599 and MSMEG_4019 and MSMEG_4254 and MSMEG_1098 and MSMEG_4883 and MSMEG_3131 and MSMEG_5295 | -
Protein biosynthesis | -> Protein biosynthesis | cytosol | - | MSMEG_1442 and MSMEG_1398 and MSMEG_1443 and MSMEG_3758 and MSMEG_4624 and MSMEG_6894 and MSMEG_1467 and MSMEG_1090 and MSMEG_1466 and MSMEG_1437 and MSMEG_1657 and MSMEG_6917 and MSMEG_6070 and MSMEG_2367 and MSMEG_3064 and MSMEG_1439 and MSMEG_1522 and MSMEG_1440 and MSMEG_6094 and MSMEG_1472 and MSMEG_3777 and MSMEG_2435 and MSMEG_2383 and MSMEG_1399 and MSMEG_6074 and MSMEG_3778 and MSMEG_1365 and MSMEG_1339 and MSMEG_3791 and MSMEG_1444 and MSMEG_1364 and MSMEG_1441 and MSMEG_1525 and MSMEG_1436 and MSMEG_2519 and MSMEG_4959 and MSMEG_4630 and MSMEG_3792 and MSMEG_4625 and MSMEG_2931 and MSMEG_2654 and MSMEG_1474 and MSMEG_6065 and MSMEG_2400 and MSMEG_1520 and MSMEG_1468 and MSMEG_4951 and MSMEG_1088 and MSMEG_6111 and MSMEG_1473 and MSMEG_1557 and MSMEG_1556 and MSMEG_2440 and MSMEG_1465 and MSMEG_6067 and MSMEG_6946 and MSMEG_5441 and MSMEG_1445 and MSMEG_5489 and MSMEG_1471 and MSMEG_1347 and MSMEG_3025 and MSMEG_3169 and MSMEG_2365 and MSMEG_4571 and MSMEG_3970 and MSMEG_6895 and MSMEG_6897 and MSMEG_6413 and MSMEG_6066 and MSMEG_1438 and MSMEG_3003 and MSMEG_2364 and MSMEG_1469 and MSMEG_1435 and MSMEG_2976 and MSMEG_1470 and MSMEG_1521 and MSMEG_6068 and MSMEG_1523 | -
Octodecanoyl-ACP:NADP+ oxidoreductase (A-specific) | NADPH + H+ + trans-Octodec-2-enoyl-ACP -> NADP + Octodecanoyl-ACP | cytosol | 1.3.1.0 | MSMEG_2885 and MSMEG_3823 and MSMEG_0530 and MSMEG_1782 and MSMEG_5596 | -
4-methyl-trans-pent-2-enoyl-ACP:NADP+ oxidoreductase (A-specific) | NADPH + H+ + 4-methyl-trans-pent-2-enoyl-ACP -> NADP + 4-methyl-pentanoyl-ACP | cytosol | 1.3.1.0 | MSMEG_2885 and MSMEG_3823 and MSMEG_0530 and MSMEG_1782 and MSMEG_5596 | -
4-methyl-pentanoyl-ACP:malonyl-[acyl-carrier-protein] C-acyltransferase (decarboxylating) | Malonyl-acyl-carrierprotein- + 4-methyl-pentanoyl-ACP -> CO2 + ACP + 6-methyl-3-oxo-heptanoyl-ACP | cytosol | 2.3.1.0 | MSMEG_4328 and MSMEG_1204 and MSMEG_4327 and MSMEG_3951 and MSMEG_1490 | -
6-methyl-3-oxo-heptanoyl-ACP:NADP+ oxidoreductase | NADPH + H+ + 6-methyl-3-oxo-heptanoyl-ACP <-> NADP + 6-methyl-3-hydroxy-heptanoyl-ACP | cytosol | 1.1.1.0 | MSMEG_2808 and MSMEG_6709 and MSMEG_3559 and MSMEG_3994 and MSMEG_6823 and MSMEG_1563 and MSMEG_1410 and MSMEG_3150 and MSMEG_0527 and MSMEG_3009 and MSMEG_5802 and MSMEG_4004 and MSMEG_2029 and MSMEG_4375 and MSMEG_2228 and MSMEG_5813 and MSMEG_4835 and MSMEG_5383 and MSMEG_0831 and MSMEG_5714 and MSMEG_1157 and MSMEG_2206 and MSMEG_3830 and MSMEG_0779 and MSMEG_4850 and MSMEG_4163 and MSMEG_2548 and MSMEG_5466 and MSMEG_0258 and MSMEG_2477 and MSMEG_3912 and MSMEG_5628 and MSMEG_6623 and MSMEG_3395 and MSMEG_0283 and MSMEG_4117 and MSMEG_2923 and MSMEG_5858 and MSMEG_0294 and MSMEG_3367 and MSMEG_0269 and MSMEG_3302 and MSMEG_5234 and MSMEG_2535 and MSMEG_0372 and MSMEG_4169 and MSMEG_2013 and MSMEG_6538 and MSMEG_3262 and MSMEG_0715 | -
12-methyl-trans-tridec-2-enoyl-ACP:NADP+ oxidoreductase (A-specific) | NADPH + H+ + 12-methyl-trans-tridec-2-enoyl-ACP -> NADP + 12-methyl-tridecanoyl-ACP | cytosol | 1.3.1.0 | MSMEG_2885 and MSMEG_3823 and MSMEG_0530 and MSMEG_1782 and MSMEG_5596 | -
12-methyl-tridecanoyl-ACP:malonyl-[acyl-carrier-protein] C-acyltransferase (decarboxylating) | Malonyl-acyl-carrierprotein- + 12-methyl-tridecanoyl-ACP -> CO2 + ACP + 14-methyl-3-oxo-pentadecanoyl-ACP | cytosol | 2.3.1.0 | MSMEG_4328 and MSMEG_1204 and MSMEG_4327 and MSMEG_3951 and MSMEG_1490 | -
14-methyl-3-oxo-pentadecanoyl-ACP:NADP+ oxidoreductase | NADPH + H+ + 14-methyl-3-oxo-pentadecanoyl-ACP <-> NADP + 14-methyl-3-hydroxy-pentadecanoyl-ACP | cytosol | 1.1.1.0 | MSMEG_2808 and MSMEG_6709 and MSMEG_3559 and MSMEG_3994 and MSMEG_1563 and MSMEG_6823 and MSMEG_1410 and MSMEG_3150 and MSMEG_0527 and MSMEG_3009 and MSMEG_5802 and MSMEG_4004 and MSMEG_2029 and MSMEG_4375 and MSMEG_2228 and MSMEG_5813 and MSMEG_4835 and MSMEG_5383 and MSMEG_0831 and MSMEG_5714 and MSMEG_1157 and MSMEG_2206 and MSMEG_3830 and MSMEG_0779 and MSMEG_4850 and MSMEG_4163 and MSMEG_2548 and MSMEG_5466 and MSMEG_0258 and MSMEG_3912 and MSMEG_2477 and MSMEG_5628 and MSMEG_6623 and MSMEG_3395 and MSMEG_0283 and MSMEG_4117 and MSMEG_2923 and MSMEG_5858 and MSMEG_0294 and MSMEG_3367 and MSMEG_0269 and MSMEG_3302 and MSMEG_5234 and MSMEG_2535 and MSMEG_0372 and MSMEG_4169 and MSMEG_2013 and MSMEG_6538 and MSMEG_3262 and MSMEG_0715 | -
FMNH2-dependent monooxygenase (butanesulfonate) | O2 + FMNH2 + butanesulfonate -> H2O + FMN + H+ + Sulfite + Butanal | cytosol | 1.14.14.5 | MSMEG_4539 and MSMEG_3850 and MSMEG_4103 and MSMEG_2651 and MSMEG_6621 | -
acyl-CoA dehydrogenase (decanoyl-CoA) | NADH + H+ + (2E)-Decenoyl-CoA -> NAD + Decanoyl-CoA | cytosol | - | MSMEG_4118 and MSMEG_2081 and MSMEG_1905 and MSMEG_2878 and MSMEG_3783 and MSMEG_0323 and MSMEG_4826 and MSMEG_5197 and MSMEG_4832 and MSMEG_3393 and MSMEG_6585 and MSMEG_5907 and MSMEG_6015 and MSMEG_2993 and MSMEG_0603 and MSMEG_4836 and MSMEG_0102 | -
anteisopentadecanoyl-lipoteichoic acid synthesis (n=24), linked, glucose substituted | 24 UDP-glucose + Anteisopentadecanoyllipoteichoic acid (n=24), linked, unsubstituted <-> 24 UDP + Anteisopentadecanoyllipoteichoic acid (n=24), linked, glucose substituted | cytosol | 2.4.1.52 | MSMEG_4253 | -
citrate oxaloacetate-lyase (forming acetate from the pro-S carboxymethyl group of citrate) | Citrate <-> Acetate + Oxaloacetate | cytosol | 4.1.3.6 | MSMEG_6298 | -
2-Acetolactate methylmutase | ALCTT <-> 2-Oxo-3-hydroxyisovalerate | cytosol | 5.4.99.3 | MSMEG_2374 | -
3-Oxooctodecanoyl-ACP:malonyl-[acyl-carrier-protein] C-acyltransferase (decarboxylating) | hexadecanoyl-acp + Malonyl-acyl-carrierprotein- -> CO2 + ACP + 3-Oxooctodecanoyl-ACP | cytosol | 2.3.1.0 | MSMEG_4328 and MSMEG_1204 and MSMEG_4327 and MSMEG_3951 and MSMEG_1490 | -
3-Hydroxyoctodecanoyl-ACP:NADP+ oxidoreductase | NADPH + H+ + 3-Oxooctodecanoyl-ACP <-> NADP + 3-Hydroxyoctodecanoyl-ACP | cytosol | 1.1.1.0 | MSMEG_2808 and MSMEG_6709 and MSMEG_3559 and MSMEG_3994 and MSMEG_1563 and MSMEG_6823 and MSMEG_1410 and MSMEG_3150 and MSMEG_0527 and MSMEG_3009 and MSMEG_5802 and MSMEG_4004 and MSMEG_2029 and MSMEG_4375 and MSMEG_2228 and MSMEG_5813 and MSMEG_4835 and MSMEG_5383 and MSMEG_0831 and MSMEG_5714 and MSMEG_1157 and MSMEG_2206 and MSMEG_3830 and MSMEG_0779 and MSMEG_4850 and MSMEG_4163 and MSMEG_2548 and MSMEG_5466 and MSMEG_0258 and MSMEG_3912 and MSMEG_2477 and MSMEG_5628 and MSMEG_6623 and MSMEG_0283 and MSMEG_3395 and MSMEG_4117 and MSMEG_2923 and MSMEG_5858 and MSMEG_0294 and MSMEG_3367 and MSMEG_0269 and MSMEG_3302 and MSMEG_5234 and MSMEG_2535 and MSMEG_0372 and MSMEG_4169 and MSMEG_2013 and MSMEG_6538 and MSMEG_3262 and MSMEG_0715 | -
isopentadecanoyl-lipoteichoic acid synthesis (n=24), linked, N-acetylglucosamine substituted | 24 UDP-N-acetylglucosamine + Isopentadecanoyllipoteichoic acid (n=24), linked, unsubstituted <-> 24 UDP + Isopentadecanoyllipoteichoic acid (n=24), linked, N-acetyl-D-glucosamine | cytosol | 2.7.8.- | MSMEG_4947 | -
rxn04132 | H2O + 5-Hydroxyisourate -> CO2 + H+ + (R)-Allantoin | cytosol | - | - | -
D-mannose-6-phosphate aldose-ketose-isomerase | D-mannose-6-phosphate <-> D-fructose-6-phosphate | cytosol | 5.3.1.8 | MSMEG_1371 and MSMEG_1836 | -
ATP:D-fructose 6-phosphotransferase | ATP + D-Fructose <-> ADP + H+ + D-fructose-6-phosphate | cytosol | 2.7.1.1, 2.7.1.4 | MSMEG_5577 | -
D-glucose-6-phosphate aldose-ketose-isomerase | D-glucose-6-phosphate <-> D-fructose-6-phosphate | cytosol | 5.3.1.9 | MSMEG_5541 | -
ATP:5-dehydro-2-deoxy-D-gluconate 6-phosphotransferase | ATP + DKH <-> ADP + H+ + DKHP | cytosol | - | MSMEG_4661 and MSMEG_4663 | -
FACOAL140(ISO) | ATP + CoA + fa1 -> PPi + AMP + fa1coa | cytosol | 6.2.1.3 | MSMEG_4896 and MSMEG_4774 and MSMEG_5739 and MSMEG_2216 and MSMEG_0402 and MSMEG_0318 and MSMEG_5086 and MSMEG_0019 and MSMEG_0131 and MSMEG_3465 and MSMEG_4952 and MSMEG_4731 and MSMEG_5649 and MSMEG_2956 and MSMEG_3468 and MSMEG_0411 and MSMEG_0401 and MSMEG_2131 and MSMEG_4065 and MSMEG_5914 and MSMEG_3694 and MSMEG_5633 and MSMEG_3715 and MSMEG_4112 and MSMEG_5114 and MSMEG_5908 and MSMEG_2217 and MSMEG_5631 and MSMEG_2231 and MSMEG_1982 and MSMEG_3687 and MSMEG_0257 and MSMEG_2241 and MSMEG_2215 and MSMEG_4036 and MSMEG_2672 and MSMEG_4301 and MSMEG_5348 and MSMEG_0304 and MSMEG_2883 and MSMEG_4772 and MSMEG_5942 and MSMEG_5435 and MSMEG_2469 and MSMEG_0599 and MSMEG_4019 and MSMEG_4254 and MSMEG_1098 and MSMEG_4883 and MSMEG_3131 and MSMEG_5295 | -
isotetradecanoyl-lipoteichoic acid synthesis (n=24), linked, glucose substituted | 24 UDP-glucose + Isotetradecanoyllipoteichoic acid (n=24), linked, unsubstituted <-> 24 UDP + Isotetradecanoyllipoteichoic acid (n=24), linked, glucose substituted | cytosol | 2.4.1.52 | MSMEG_4253 | -
beta-glucosidase (methyl-alpha-D-glucoside) | H2O + alpha-Methyl-D-glucoside <-> D-Glucose + Methanol | cytosol | 3.2.1.21 | MSMEG_5142 and MSMEG_5144 and MSMEG_2556 | -
D-glucose aldose-ketose-isomerase | D-Glucose <-> D-Fructose | cytosol | 5.3.1.5 | MSMEG_6021 | -
beta-glucosidase | H2O + beta-Methylglucoside <-> D-Glucose + Methanol | cytosol | 3.2.1.21 | MSMEG_5142 and MSMEG_5144 and MSMEG_2556 | -
malonate carboxy-lyase (biotin-independent/biotin-dependent) | H+ + Malonate -> CO2 + Acetate | cytosol | 4.1.1.88, 4.1.1.89 | MSMEG_6631 and MSMEG_6635 and MSMEG_6633 and MSMEG_6629 and MSMEG_6657 and MSMEG_6632 | -
4-methyl-trans-pent-2-enoyl-ACP:NAD+ oxidoreductase (A-specific) | NADH + H+ + 4-methyl-trans-pent-2-enoyl-ACP -> NAD + 4-methyl-pentanoyl-ACP | cytosol | 1.3.1.0 | MSMEG_3151 | -
12-methyl-trans-tridec-2-enoyl-ACP:NAD+ oxidoreductase (A-specific) | NADH + H+ + 12-methyl-trans-tridec-2-enoyl-ACP -> NAD + 12-methyl-tridecanoyl-ACP | cytosol | 1.3.1.0 | MSMEG_3151 | -
Glycerone phosphate phosphohydrolase (alkaline optimum) | H2O + Glycerone-phosphate -> Phosphate + Glycerone | cytosol | 3.1.3.1, 3.1.3.2 | MSMEG_5508 and MSMEG_2292 and MSMEG_1313 and MSMEG_1012 | -
glycerol-3-phosphate: acyl-coa acyltransferase (16:0) | H+ + Glycerol-3-phosphate + Palmitoyl-CoA -> CoA + 1-hexadecanoyl-sn-glycerol 3-phosphate | cytosol | 2.3.1.15 | MSMEG_4703 | -
palmitoyl-1-acylglycerol-3-phosphate O-acyltransferase | Palmitoyl-CoA + 1-hexadecanoyl-sn-glycerol 3-phosphate -> CoA + 1,2-dihexadecanoyl-sn-glycerol 3-phosphate | cytosol | 2.3.1.51 | MSMEG_4248 and MSMEG_4704 and MSMEG_6408 and MSMEG_6409 and MSMEG_3517 and MSMEG_2356 | -
4a-hydroxytetrahydrobiopterin hydro-lyase | 4a-Hydroxytetrahydrobiopterin <-> H2O + Dihydrobiopterin | cytosol | 4.2.1.96 | MSMEG_2620 and MSMEG_5150 | -
FACOAL170(ISO) | ATP + CoA + fa11 -> PPi + AMP + fa11coa | cytosol | 6.2.1.3 | MSMEG_4896 and MSMEG_4774 and MSMEG_5739 and MSMEG_2216 and MSMEG_0402 and MSMEG_0318 and MSMEG_5086 and MSMEG_0019 and MSMEG_0131 and MSMEG_3465 and MSMEG_4952 and MSMEG_4731 and MSMEG_5649 and MSMEG_2956 and MSMEG_3468 and MSMEG_0411 and MSMEG_0401 and MSMEG_2131 and MSMEG_4065 and MSMEG_5914 and MSMEG_3694 and MSMEG_5633 and MSMEG_3715 and MSMEG_4112 and MSMEG_5114 and MSMEG_5908 and MSMEG_2217 and MSMEG_5631 and MSMEG_2231 and MSMEG_1982 and MSMEG_3687 and MSMEG_0257 and MSMEG_2241 and MSMEG_2215 and MSMEG_4036 and MSMEG_2672 and MSMEG_4301 and MSMEG_5348 and MSMEG_0304 and MSMEG_2883 and MSMEG_4772 and MSMEG_5942 and MSMEG_5435 and MSMEG_2469 and MSMEG_0599 and MSMEG_4019 and MSMEG_4254 and MSMEG_1098 and MSMEG_4883 and MSMEG_3131 and MSMEG_5295 | -
isohexadecanoyl-lipoteichoic acid synthesis (n=24), linked, glucose substituted | 24 UDP-glucose + Isohexadecanoyllipoteichoic acid (n=24), linked, unsubstituted <-> 24 UDP + Isohexadecanoyllipoteichoic acid (n=24), linked, glucose substituted | cytosol | 2.4.1.52 | MSMEG_4253 | -
FACOAL150(ISO) | ATP + CoA + fa3 -> PPi + AMP + fa3coa | cytosol | 6.2.1.3 | MSMEG_4896 and MSMEG_4774 and MSMEG_5739 and MSMEG_2216 and MSMEG_0402 and MSMEG_0318 and MSMEG_5086 and MSMEG_0019 and MSMEG_0131 and MSMEG_3465 and MSMEG_4952 and MSMEG_4731 and MSMEG_5649 and MSMEG_2956 and MSMEG_3468 and MSMEG_0401 and MSMEG_0411 and MSMEG_2131 and MSMEG_4065 and MSMEG_5914 and MSMEG_3694 and MSMEG_5633 and MSMEG_3715 and MSMEG_4112 and MSMEG_5114 and MSMEG_5908 and MSMEG_2217 and MSMEG_5631 and MSMEG_2231 and MSMEG_1982 and MSMEG_3687 and MSMEG_0257 and MSMEG_2241 and MSMEG_2215 and MSMEG_4036 and MSMEG_2672 and MSMEG_4301 and MSMEG_5348 and MSMEG_0304 and MSMEG_2883 and MSMEG_4772 and MSMEG_5942 and MSMEG_5435 and MSMEG_2469 and MSMEG_0599 and MSMEG_4019 and MSMEG_4254 and MSMEG_1098 and MSMEG_3131 and MSMEG_4883 and MSMEG_5295 | -
Dihydrolipoamide:NAD+ oxidoreductase | NAD + Dihydrolipoamide <-> NADH + H+ + Lipoamide | cytosol | 1.8.1.4 | MSMEG_1735 and MSMEG_0903 | -
isohexadecanoyl-lipoteichoic acid synthesis (n=24), linked, N-acetylglucosamine substituted | 24 UDP-N-acetylglucosamine + Isohexadecanoyllipoteichoic acid (n=24), linked, unsubstituted <-> 24 UDP + Isohexadecanoyllipoteichoic acid (n=24), linked, N-acetyl-D-glucosamine | cytosol | 2.7.8.- | MSMEG_4947 | -
6-phospho-beta-D-glucosyl-(1->4)-D-glucose 6-phosphoglucohydrolase | H2O + cellobiose 6-phoshate -> D-Glucose + D-glucose-6-phosphate | cytosol | 3.2.1.86 | MSMEG_0502 | -
8-methyl-trans-non-2-enoyl-ACP:NAD+ oxidoreductase (A-specific) | NADH + H+ + 8-methyl-trans-non-2-enoyl-ACP -> NAD + 8-methyl-nonanoyl-ACP | cytosol | 1.3.1.0 | MSMEG_3151 | -
1,4-alpha-glucan-branching enzyme | Phosphate + Glycogen <-> Glucose-1-phosphate + glycogen(n-1) | cytosol | - | MSMEG_4915 | -
acyl-CoA dehydrogenase (dodecanoyl-CoA) | NADH + H+ + (2E)-Dodecenoyl-CoA -> NAD + Lauroyl-CoA | cytosol | - | MSMEG_4118 and MSMEG_2081 and MSMEG_1905 and MSMEG_2878 and MSMEG_3783 and MSMEG_0323 and MSMEG_4826 and MSMEG_5197 and MSMEG_4832 and MSMEG_3393 and MSMEG_6585 and MSMEG_0102 and MSMEG_5907 and MSMEG_6015 and MSMEG_2993 and MSMEG_0603 and MSMEG_4836 | -
rxn04133 | H2O + 5-Hydroxyisourate -> CO2 + H+ + Allantoin | cytosol | - | - | -
Nomega,Nomega'-dimethyl-L-arginine dimethylamidohydrolase | H2O + NG,NG-Dimethyl-L-arginine -> Citrulline + (CH3)2NH | cytosol | 3.5.3.18 | MSMEG_1414 | -
Acetamide amidohydrolase | H2O + Acetamide -> NH3 + Acetate | cytosol | 3.5.1.4 | MSMEG_2988 and MSMEG_0924 and MSMEG_0571 and MSMEG_5655 and MSMEG_0566 | -
myristoyl-lipoteichoic acid synthesis (n=24), linked, N-acetylglucosamine substituted | 24 UDP-N-acetylglucosamine + Myristoyllipoteichoic acid (n=24), linked, unsubstituted <-> 24 UDP + Myristoyllipoteichoic acid (n=24), linked, N-acetyl-D-glucosamine | cytosol | 2.7.8.- | MSMEG_4947 | -
trans-Octodec-2-enoyl-ACP:NAD+ oxidoreductase (A-specific) | NADH + H+ + trans-Octodec-2-enoyl-ACP -> NAD + Octodecanoyl-ACP | cytosol | 1.3.1.0 | MSMEG_3151 | -
2-Methylpropanoyl-CoA:oxygen 2,3-oxidoreductase | O2 + 2 Isobutyryl-CoA -> 2 H2O + 2 Methacrylyl-CoA | cytosol | 1.3.99.2 | MSMEG_2208 and MSMEG_3392 and MSMEG_4845 and MSMEG_3982 and MSMEG_6016 and MSMEG_0108 and MSMEG_6014 and MSMEG_1991 and MSMEG_5618 and MSMEG_0714 and MSMEG_4166 and MSMEG_1821 and MSMEG_6562 and MSMEG_2205 and MSMEG_4519 and MSMEG_0667 | -
isotetradecanoyl-lipoteichoic acid synthesis (n=24), linked, N-acetylglucosamine substituted | 24 UDP-N-acetylglucosamine + Isotetradecanoyllipoteichoic acid (n=24), linked, unsubstituted <-> 24 UDP + Isotetradecanoyllipoteichoic acid (n=24), linked, N-acetyl-D-glucosamine | cytosol | 2.7.8.- | MSMEG_4947 | -
stearoyl-cardiolipin synthase | 2 Phosphatidylglycerol dioctadecanoyl -> Glycerol + Stearoylcardiolipin (B. subtilis) | cytosol | - | - | -
CDP-glycerol:poly(glycerophosphate) glycerophosphotransferase | 45 CDPglycerol + N-Acetyl-beta-D-mannosaminyl-1,4-N-acetyl-D- glucosaminyldiphosphoundecaprenol -> 45 CMP + 45 H+ + Prenol-45n teichoic acid | cytosol | 2.7.8.12 | - | -
Poly(glycerol-phosphate) alpha-glucosyltransferase | 45 UDP-glucose + Prenol-45n teichoic acid <-> 45 UDP + Prenol-45n teichoic acid-glucose substituted | cytosol | 2.4.1.52 | MSMEG_4253 | -
D-alanine-poly(phosphoribitol) ligase | 45 ATP + 45 D-Alanine + Prenol-45n teichoic acid -> 45 PPi + 45 AMP + 90 H+ + Prenol-45n teichoic acid-alanine substituted | cytosol | 6.1.1.13 | - | -
2-octaprenyl-6-methoxyphenol hydroxylase | O2 + 2-Octaprenyl-6-methoxyphenol -> H2O + 2-Octaprenyl-6-methoxy-1,4-benzoquinone | cytosol | - | - | -
TECA4S | H2O + 30 UDP-glucose + 30 UDP-N-acetyl-D-galactosamine -> 30 UDP + 30 H+ + 30 UMP + tcam | cytosol | - | - | -
2-octaprenylphenol hydroxylase | O2 + 2 2-Octaprenylphenol -> 2 2-Octaprenyl-6-hydroxyphenol | cytosol | - | - | -
Adenosine 3',5'-bisphosphate 3'-phosphohydrolase | H2O + Adenosine 3-5-bisphosphate -> Phosphate + AMP | cytosol | 3.1.3.7 | - | -
stearoyl-UDP-glucosyltransferase (monoglucosyl) | UDP-glucose + 1,2-Diacyl-sn-glycerol dioctadecanoyl -> UDP + Monoglucosyl-1,2 distearoylglycerol | cytosol | - | - | -
stearoyl-UDP-glucosyltransferase (diglucosyl) | UDP-glucose + Monoglucosyl-1,2 distearoylglycerol -> UDP + Diglucosyl-1,2 distearoylglycerol | cytosol | - | - | -
stearoyl-lipoteichoic acid synthesis (n=24), linked, unsubstituted | 24 CDPglycerol + Diglucosyl-1,2 distearoylglycerol -> 24 CMP + 24 H+ + Stearoyllipoteichoic acid (n=24), linked, unsubstituted | cytosol | 2.7.8.12 | - | -
stearoyl-lipoteichoic acid synthesis (n=24), linked, N-acetylglucosamine substituted | 24 UDP-N-acetylglucosamine + Stearoyllipoteichoic acid (n=24), linked, unsubstituted <-> 24 UDP + Stearoyllipoteichoic acid (n=24), linked, N-acetyl-D-glucosamine | cytosol | 2.7.8.- | MSMEG_4947 | -
stearoyl-lipoteichoic acid synthesis (n=24), linked, glucose substituted | 24 UDP-glucose + Stearoyllipoteichoic acid (n=24), linked, unsubstituted <-> 24 UDP + Stearoyllipoteichoic acid (n=24), linked, glucose substituted | cytosol | 2.4.1.52 | MSMEG_4253 | -
stearoyl-lipoteichoic acid synthesis (n=24), unlinked, D-alanine substituted | 24 ATP + 24 D-Alanine + Stearoyllipoteichoic acid (n=24), linked, unsubstituted -> 24 PPi + 24 AMP + 48 H+ + Stearoyllipoteichoic acid (n=24), linked, D-alanine substituted | cytosol | - | - | -
peptide-methionine:thioredoxin-disulfide S-oxidoreductase | H2O + trdox + Peptide-L-methionine <-> trdrd + Peptide-L-methionine (R)-S-oxide | cytosol | 1.8.4.12 | MSMEG_2784 and MSMEG_4418 | -
hydrogen peroxide reductase (thioredoxin) | H2O2 + trdrd -> 2 H2O + trdox | cytosol | 1.11.1.- | MSMEG_5786 and MSMEG_6934 and MSMEG_3138 | -
2-Acetolactate pyruvate-lyase (carboxylating) | TPP + ALCTT <-> Pyruvate + 2-Hydroxyethyl-ThPP | cytosol | 2.2.1.6 | MSMEG_2372 and MSMEG_3389 and MSMEG_2373 | -
(S)-2-Aceto-2-hydroxybutanoate pyruvate-lyase (carboxylating) | 2-Oxobutyrate + 2-Hydroxyethyl-ThPP <-> TPP + 2-Aceto-2-hydroxybutanoate | cytosol | 2.2.1.6 | MSMEG_2372 and MSMEG_2373 and MSMEG_3389 | -